nitric oxide biosynthesis II (mammals)

Organism: Musa balbisiana
Source: MbalbisianaCyc enzyme list, placed on PMN pathways by enzyme name (computationally predicted pathway/genome database)

Reactions in order:
1. 2 L-arginine + 3 NADPH + H+ + 4 dioxygen => 2 L-citrulline + 2 nitric oxide + 3 NADP+ + 4 H2O (EC 1.14.13.39; NITRIC-OXIDE-SYNTHASE-RXN)
   enzyme: nitric oxide synthase, encoded by ITC1587_BCHR10_G30678, ITC1587_BCHRUN_RANDOM_G35862, ITC1587_BCHRUN_RANDOM_G35863, ITC1587_BCHR3_G08356
   follows step 3
2. L-aspartate + L-citrulline + ATP => H+ + L-arginino-succinate + diphosphate + AMP (EC 6.3.4.5; ARGSUCCINSYN-RXN)
   enzyme: argininosuccinate synthase, encoded by ITC1587_BCHR2_G04963
3. L-arginino-succinate => L-arginine + fumarate (EC 4.3.2.1; ARGSUCCINLYA-RXN)
   enzyme: argininosuccinate lyase, encoded by ITC1587_BCHR11_G32158

Genes (6): ITC1587_BCHR10_G30678, ITC1587_BCHRUN_RANDOM_G35862, ITC1587_BCHRUN_RANDOM_G35863, ITC1587_BCHR3_G08356, ITC1587_BCHR2_G04963, ITC1587_BCHR11_G32158

Identifier: PWY-4983
Synonyms: L-citrulline-NO cycle; L-citrulline-nitric oxide cycle
Pathway class: L-arginine Degradation; Nitric Oxide Biosynthesis; L-arginine Biosynthesis
Evidence in the reference record: computational

Summary (from the reference record of this pathway):
General background: The metabolism of L-arginine comprises various pathways that overlap and interconnect with each other such as the arginine biosynthesis II (acetyl cycle), urea cycle and the citrulline-nitric oxide cycle (this pathway). Nitric oxide (NO), the main product of this cycle, has been established for some time as a unique type of biological messenger in animal cells [PMID 17513437]. Moreover, also plants have been shown to produce NO in a variety of biochemical and chemical processes. NO has been reported to play an important role in signal transduction pathways and is included in such vital physiological responses as modulation of hormonal, wounding and defense responses, and regulation of cell death [PMID 11286923] [PMID 15231269]. About the pathway: The biosynthesis of NO in both plants and animals is primarily catalyzed by nitric oxide synthase (NOS). The debate whether or not NOS exists and operates in plants is ongoing. However, a nitric oxide synthase (AtNOS1) producing NO while converting L-arginine to citrulline has been identified and partially characterized in Arabidopsis thaliana [PMID 14526079]. Nevertheless, the controversies about the enzyme [PMID 17030145] demands further investigation to shed light on biosynthesis and regulation of NO production in plants. Argininosuccinate synthetase (ASS, EC 6.3.4.5) catalyses the condensation of citrulline and aspartate to form argininosuccinate, the immediate precursor of arginine. This enzyme has not yet been identified in Arabidopsis thaliana but the presence of argininosuccinate in Arabidopsis substantiates the existence of the reaction. The final step, the reversible conversion of argininosuccinate to arginate and fumarate catalyzed by the argininosuccinate lyase has been demonstrated in Arabidopsis; the enzyme was partially purified and characterized from Arabidopsis leaves [PMID 17651442]. This enzyme, together with argininosuccinate synthetase is also constituent of the arginine biosynthesis and the urea cycle indicating the complex regulation of these pathways in plants.
